One subsystem of EMBL GEMs Oceanobacillus sojae SK 2, a genome-scale metabolic model of Oceanobacillus sojae SK 2: 13 reactions and 17 genes.
The model file names no subsystems; reactions are grouped by the subsystem or pathway that their identifiers have in BiGG, VMH, KEGG or MetaCyc, so a group may be only a fragment of its pathway.

1. Oxoglutarate dehydrogenase (dihydrolipoamide S-succinyltransferase), EC 2.3.1.61
   CoA + S Succinyldihydrolipoamide -> Succinyl-CoA + Dihydrolipoamide  (cytosol)

2. Succinyl-CoA synthetase (ADP-forming), EC 6.2.1.5
   ATP + CoA + Succinate <-> ADP + Phosphate + Succinyl-CoA  (cytosol)
   Genes: WP_077601152.1 and WP_077601153.1

3. Fumarase, EC 4.2.1.2
   Fumarate + H2O <-> L-Malate  (cytosol)
   Genes: WP_077603341.1

4. Malate dehydrogenase, EC 1.1.1.37
   L-Malate + NAD+ <-> H+ + NADH + Oxaloacetate  (cytosol)
   Genes: WP_077600999.1

5. Citrate synthase, EC 2.3.3.3
   Acetyl-CoA + H2O + Oxaloacetate -> Citrate + CoA + H+  (cytosol)
   Genes: WP_077600997.1 or WP_077603497.1

6. Aconitase, EC 4.2.1.3
   Citrate <-> Isocitrate  (cytosol)
   Genes: WP_077601374.1

7. Aconitase (half-reaction B, Isocitrate hydro-lyase), EC 4.2.1.3
   Cis-Aconitate + H2O <-> Isocitrate  (cytosol)
   Genes: WP_077604357.1

8. Isocitrate dehydrogenase (NADP), EC 1.1.1.42
   Isocitrate + NADP+ <-> 2-Oxoglutarate + CO2 + NADPH  (cytosol)
   Genes: WP_077600998.1

9. 2-Oxogluterate dehydrogenase, EC 2.3.1.61
   2-Oxoglutarate + CoA + NAD+ -> CO2 + NADH + Succinyl-CoA  (cytosol)
   Genes: WP_077601037.1 and WP_077603363.1 and WP_077603364.1

10. 2 oxoglutarate decarboxylase, EC 4.1.1.71
   2-Oxoglutarate + H+ -> CO2 + Succinic semialdehyde  (cytosol)
   Genes: WP_077602159.1

11. Aconitase (half-reaction A, Citrate hydro-lyase), EC 4.2.1.3
   Citrate <-> Cis-Aconitate + H2O  (cytosol)
   Genes: WP_077604357.1

12. Malate dehydrogenase (ubiquinone 8 as acceptor)
   L-Malate + Ubiquinone-8 -> Oxaloacetate + Ubiquinol-8  (cytosol)
   Genes: WP_077605166.1

13. Succinate dehydrogenase, EC 1.3.5.1
   FADH2 + Fumarate -> FAD + Succinate  (cytosol)
   Genes: WP_077603201.1 and WP_077603202.1 and WP_077603203.1

Subsystem: Citric Acid Cycle